Gluconeogenesis in Corynebacterium phocae

Class: Carbohydrate biosynthesis. Proteins placed by automatic annotation (unreviewed entries).

Member: phosphoenolpyruvate carboxykinase (GTP) (EC 4.1.1.32). Genes: pckG (CPHO_11365, A0A1L7D5G5)
  oxaloacetate + GTP = phosphoenolpyruvate + GDP + CO2 [RHEA:10388]
Member: fructose-bisphosphatase (EC 3.1.3.11). Genes: glpX (CPHO_08050, A0A1L7D411)
  beta-D-fructose 1,6-bisphosphate + H2O = beta-D-fructose 6-phosphate + phosphate [RHEA:11064]
Member: glucose-6-phosphate isomerase (EC 5.3.1.9). Genes: pgi (CPHO_08910, A0A1L7D4C5)
  alpha-D-glucose 6-phosphate = beta-D-fructose 6-phosphate [RHEA:11816]
Member: triose-phosphate isomerase (EC 5.3.1.1). Genes: tpiA (CPHO_05820, A0A1L7D313)
  D-glyceraldehyde 3-phosphate = dihydroxyacetone phosphate [RHEA:18585]
Member: pyruvate carboxylase (EC 6.4.1.1). Genes: CPHO_09800 (A0A1L7D4R2)
  hydrogencarbonate + pyruvate + ATP = oxaloacetate + ADP + phosphate + H(+) [RHEA:20844]
